XMP biosynthesis via de novo pathway in Moraxella caviae

Class: Purine metabolism. Proteins placed by automatic annotation (unreviewed entries).

Sub-pathway: XMP from IMP
Step 1 of 1: IMP dehydrogenase (EC 1.1.1.205). Genes: guaB (B0181_10190, A0A1S9ZVI6)
  IMP + NAD(+) + H2O = XMP + NADH + H(+) [RHEA:11708]
